Cyanoamino acid metabolism - Apium graveolens (celery)
KEGG pathway agrv00460
Organism: Apium graveolens (celery) (Eukaryotes > Plants > Eudicots > Parsley family)
The steps and any description are KEGG's general ones. This genome's genes are matched to them by orthology.
Only part of this genome's gene assignments is listed here.
Class: Metabolism > Metabolism of other amino acids

[Reactions]
Formamide => Ammonia. Formamide + H2O <=> Formate + Ammonia (R00524, EC 3.5.1.49). Catalysed by formamidase: 141662119.
Hydrogen cyanide + L-Cysteine => 3-Cyano-L-alanine. L-Cysteine + Hydrogen cyanide <=> Hydrogen sulfide + 3-Cyano-L-alanine (R03524, EC 4.4.1.9). Catalysed by L-3-cyanoalanine synthase/ cysteine synthase: 141666455.
3-Cyano-L-alanine => L-Aspartate. 3-Cyano-L-alanine + 2 H2O <=> L-Aspartate + Ammonia (R00486, EC 3.5.5.4). Catalysed by beta-cyano-L-alanine hydratase/nitrilase: 141708092.
3-Cyano-L-alanine => L-Asparagine. L-Asparagine <=> 3-Cyano-L-alanine + H2O (R01267, EC 3.5.5.4, 4.2.1.65). Catalysed by beta-cyano-L-alanine hydratase/nitrilase: 141708092.
Dhurrin => (S)-4-Hydroxymandelonitrile. Dhurrin + H2O <=> (S)-4-Hydroxymandelonitrile + beta-D-Glucose (R10035, EC 3.2.1.21). Catalysed by beta-glucosidase: 141659405, 141659478, 141673493, 141708625; beta-glucosidase: 141700086.
Prunasin => Mandelonitrile. Prunasin + H2O <=> Mandelonitrile + D-Glucose (R02558, EC 3.2.1.21). Catalysed by beta-glucosidase: 141659405, 141659478, 141673493, 141708625; beta-glucosidase: 141700086.
Amygdalin => Prunasin. Prunasin + D-Glucose <=> Amygdalin + H2O (R02985, EC 3.2.1.21). Catalysed by beta-glucosidase: 141659405, 141659478, 141673493, 141708625; beta-glucosidase: 141700086.
Lotaustralin => (2R)-2-Hydroxy-2-methylbutanenitrile. Lotaustralin + H2O <=> (2R)-2-Hydroxy-2-methylbutanenitrile + beta-D-Glucose (R10039, EC 3.2.1.21). Catalysed by beta-glucosidase: 141659405, 141659478, 141673493, 141708625; beta-glucosidase: 141700086.
Linamarin => Acetone cyanohydrin. Linamarin + H2O <=> Acetone cyanohydrin + beta-D-Glucose (R10040, EC 3.2.1.21). Catalysed by beta-glucosidase: 141659405, 141659478, 141673493, 141708625; beta-glucosidase: 141700086.
